AMP biosynthesis via de novo pathway in Seonamhaeicola algicola

Class: Purine metabolism. Proteins placed by automatic annotation (unreviewed entries).

Sub-pathway: AMP from IMP
Step 1 of 2: adenylosuccinate synthase (EC 6.3.4.4). Genes: purA (FUA26_02330, A0A5C7B5V8)
  IMP + L-aspartate + GTP = N(6)-(1,2-dicarboxyethyl)-AMP + GDP + phosphate + 2 H(+) [RHEA:15753]
Step 2 of 2: adenylosuccinate lyase (EC 4.3.2.2). Genes: purB (FUA26_11415, A0A5C7AMU2)
  N(6)-(1,2-dicarboxyethyl)-AMP = fumarate + AMP [RHEA:16853]
  (2S)-2-[5-amino-1-(5-phospho-beta-D-ribosyl)imidazole-4-carboxamido]succinate = 5-amino-1-(5-phospho-beta-D-ribosyl)imidazole-4-carboxamide + fumarate [RHEA:23920]
